Organism: Daucus carota
Source: MapMan bin assignment (PLAZA 5.0)

Oxygenase (2):
DCAR_012018, DCAR_007599

Kinase (1):
DCAR_021732

Multifunctional pyrophosphorylase (1):
DCAR_003592

MapMan bin: Carbohydrate metabolism > nucleotide sugar biosynthesis > UDP-D-glucuronic acid biosynthesis > myo-inositol oxidation pathway (MIOP)
Identifier: 3.13.3.2
Parent bin: Carbohydrate metabolism > nucleotide sugar biosynthesis > UDP-D-glucuronic acid biosynthesis
Child terms with annotated genes: Carbohydrate metabolism > nucleotide sugar biosynthesis > UDP-D-glucuronic acid biosynthesis > myo-inositol oxidation pathway (MIOP) > myo-inositol oxygenase (2); Carbohydrate metabolism > nucleotide sugar biosynthesis > UDP-D-glucuronic acid biosynthesis > myo-inositol oxidation pathway (MIOP) > D-glucuronic acid kinase (1); Carbohydrate metabolism > nucleotide sugar biosynthesis > UDP-D-glucuronic acid biosynthesis > myo-inositol oxidation pathway (MIOP) > multifunctional UDP-monosaccharide pyrophosphorylase (1)
